Pentose phosphate pathway in Pediococcus claussenii ATCC BAA 344
Subsystem of EMBL GEMs Pediococcus claussenii ATCC BAA 344, a genome-scale metabolic model of Pediococcus claussenii ATCC BAA 344. It holds 7 reactions and 7 genes.
The model file names no subsystems; reactions are grouped by the subsystem or pathway that their identifiers have in BiGG, VMH, KEGG or MetaCyc, so a group may be only a fragment of its pathway.

1. 2-dehydro-3-deoxy-phosphogluconate aldolase, EC 4.1.2.55
   2-Dehydro-3-deoxy-D-gluconate 6-phosphate => Glyceraldehyde 3-phosphate + Pyruvate  (cytosol)

2. Glucose 6-phosphate dehydrogenase, EC 1.1.1.49
   D-Glucose 6-phosphate + Nicotinamide adenine dinucleotide phosphate <=> 6-phospho-D-glucono-1,5-lactone + H+ + Nicotinamide adenine dinucleotide phosphate - reduced  (cytosol)
   Genes: WP_014215207.1

3. 6-phosphogluconolactonase, EC 3.1.1.31
   6-phospho-D-glucono-1,5-lactone + H2O => 6-Phospho-D-gluconate + H+  (cytosol)
   Genes: WP_014215265.1

4. Phosphogluconate dehydrogenase, EC 1.1.1.44
   6-Phospho-D-gluconate + Nicotinamide adenine dinucleotide phosphate => CO2 + Nicotinamide adenine dinucleotide phosphate - reduced + D-Ribulose 5-phosphate  (cytosol)
   Genes: WP_014215055.1 or WP_014215579.1

5. Ribulose 5-phosphate 3-epimerase, EC 5.1.3.1
   D-Ribulose 5-phosphate <=> D-Xylulose 5-phosphate  (cytosol)
   Genes: WP_014215511.1

6. Ribose-5-phosphate isomerase, EC 5.3.1.6
   Alpha-D-Ribose 5-phosphate <=> D-Ribulose 5-phosphate  (cytosol)
   Genes: WP_014214879.1

7. Glucose 6 phosphate isomerase, EC 5.3.1.9
   D-Glucose 6-phosphate <=> Beta D glucose 6 phosphate  (cytosol)
   Genes: WP_014215120.1

Genes: WP_014215207.1, WP_014215120.1, WP_014215055.1, WP_014215579.1, WP_014215265.1, WP_014215511.1, WP_014214879.1